Pathway: One carbon pool by folate - Nelumbo nucifera (sacred lotus)
KEGG pathway nnu00670
Organism: Nelumbo nucifera (sacred lotus) (Eukaryotes > Plants > Eudicots > Lotus family)
Projected from a reference pathway through KEGG orthologs, so not all of it need apply to this organism.
Class: Metabolism > Metabolism of cofactors and vitamins

Betaine biosynthesis, choline => betaine (module M00555, complete in this genome)
(1) Choline => Betaine aldehyde. Choline + Oxygen + 2 Reduced ferredoxin + 2 H+ <=> Betaine aldehyde + 2 H2O + 2 Oxidized ferredoxin (R07409, EC 1.14.15.7). Catalysed by choline monooxygenase: 104611397.
(2) Betaine aldehyde => Betaine. Betaine aldehyde + NAD+ + H2O <=> Betaine + NADH + 2 H+ (R02565, EC 1.2.1.8). Catalysed by betaine-aldehyde dehydrogenase: 104607975; aldehyde dehydrogenase family 7 member A1: ALDH7B4 (104600531). Alternatively: Betaine aldehyde + NADP+ + H2O <=> Betaine + NADPH + 2 H+ (R02566, EC 1.2.1.8). Catalysed by betaine-aldehyde dehydrogenase: 104607975; aldehyde dehydrogenase family 7 member A1: ALDH7B4.

Methionine degradation (module M00035, partly present)
(1) L-Methionine => S-Adenosyl-L-methionine. Orthophosphate + Diphosphate + S-Adenosyl-L-methionine <=> ATP + L-Methionine + H2O (R00177, EC 2.5.1.6). Catalysed by S-adenosylmethionine synthetase: 104586311, 104604526, SAM-2 (104607120), 104611256.
(2) S-Adenosyl-L-methionine => S-Adenosyl-L-homocysteine. S-Adenosyl-L-methionine + DNA cytosine <=> S-Adenosyl-L-homocysteine + 5-Methylcytosine in DNA (R04858, EC 2.1.1.37). Catalysed by DNA (cytosine-5)-methyltransferase 1: 104587298, 104587462, 104610177; DNA (cytosine-5)-methyltransferase 3: 104599005.
(3) S-Adenosyl-L-homocysteine => L-Homocysteine. S-Adenosyl-L-homocysteine + H2O <=> Adenosine + L-Homocysteine (R00192, EC 3.13.2.1). Catalysed by adenosylhomocysteinase: 104590561, 104594645, 104605109.
(4) L-Serine + L-Homocysteine => L-Cystathionine. Reaction R01290. No gene is listed for this step.

C1-unit interconversion, prokaryotes (module M00140, partly present)
(1) Tetrahydrofolate <=> 5,10-Methylenetetrahydrofolate. 5,10-Methylenetetrahydrofolate + Glycine + H2O <=> Tetrahydrofolate + L-Serine (R00945, EC 2.1.2.1). Catalysed by glycine hydroxymethyltransferase: SHM3 (104587242), 104588452, 104588714, 104595554, 104609082, 104612058, 109114895.
(2) 5,10-Methylenetetrahydrofolate <=> 5,10-Methenyltetrahydrofolate. Reaction R01220. No gene is listed for this step.
(3) 5,10-Methenyltetrahydrofolate <=> 10-Formyltetrahydrofolate. Reaction R01655. No gene is listed for this step.
(4) 10-Formyltetrahydrofolate <=> Tetrahydrofolate. Tetrahydrofolate + Formate + ATP <=> ADP + Orthophosphate + 10-Formyltetrahydrofolate (R00943, EC 6.3.4.3). Catalysed by formate--tetrahydrofolate ligase: 104587442, 104597573.

Further reactions
- Tetrahydrofolate <=> 5,10-Methylenetetrahydrofolate. [Protein]-S8-aminomethyldihydrolipoyllysine + Tetrahydrofolate <=> Dihydrolipoylprotein + 5,10-Methylenetetrahydrofolate + Ammonia (R04125, EC 2.1.2.10). Catalysed by glycine cleavage system T protein (aminomethyltransferase): 104588308, 104612758.
- 5,10-Methylenetetrahydrofolate <=> Dihydrofolate. dUMP + 5,10-Methylenetetrahydrofolate <=> Dihydrofolate + dTMP (R02101, EC 2.1.1.45). Catalysed by dihydrofolate reductase / thymidylate synthase: 104595633.
- Dihydrofolate <=> Tetrahydrofolate. Tetrahydrofolate + NAD+ <=> Dihydrofolate + NADH + H+ (R00936, EC 1.5.1.3). Catalysed by dihydrofolate reductase / thymidylate synthase: 104595633.
- Dihydrofolate <=> Tetrahydrofolate. Tetrahydrofolate + NADP+ <=> Dihydrofolate + NADPH + H+ (R00939, EC 1.5.1.3). Catalysed by dihydrofolate reductase / thymidylate synthase: 104595633.
- 5,10-Methylenetetrahydrofolate => 5-Methyltetrahydrofolate. 5-Methyltetrahydrofolate + NAD+ <=> 5,10-Methylenetetrahydrofolate + NADH + H+ (R07168, EC 1.5.1.54). Catalysed by methylenetetrahydrofolate reductase (NADH): 104593382, 104612216.
- 5,10-Methenyltetrahydrofolate => Folinic acid. Folinic acid <=> 5,10-Methenyltetrahydrofolate + H2O (R02300, EC 2.1.2.10). Catalysed by glycine cleavage system T protein (aminomethyltransferase): 104588308, 104612758.
- Folinic acid => 5,10-Methenyltetrahydrofolate. ATP + Folinic acid + H+ <=> ADP + Orthophosphate + 5,10-Methenyltetrahydrofolate (R02301, EC 6.3.3.2). Catalysed by 5-formyltetrahydrofolate cyclo-ligase: 5-FCL (104587781), COG0212 (104599940), 104608016.
- 5,10-Methenyltetrahydrofolate => Tetrahydrofolate. 5'-Phosphoribosylglycinamide + 5,10-Methenyltetrahydrofolate + H2O <=> 5'-Phosphoribosyl-N-formylglycinamide + Tetrahydrofolate (R04326, EC 2.1.2.2). Catalysed by phosphoribosylglycinamide formyltransferase: 104594138.
- 10-Formyltetrahydrofolate => Tetrahydrofolate. 10-Formyltetrahydrofolate + H2O <=> Formate + Tetrahydrofolate (R00944, EC 3.5.1.10). Catalysed by formyltetrahydrofolate deformylase: 104598485.
- 10-Formyltetrahydrofolate <=> Tetrahydrofolate. 10-Formyltetrahydrofolate + 5'-Phosphoribosylglycinamide <=> Tetrahydrofolate + 5'-Phosphoribosyl-N-formylglycinamide (R04325, EC 2.1.2.2). Catalysed by phosphoribosylglycinamide formyltransferase: 104594138.
- 10-Formyltetrahydrofolate <=> Tetrahydrofolate. 10-Formyltetrahydrofolate + 1-(5'-Phosphoribosyl)-5-amino-4-imidazolecarboxamide <=> Tetrahydrofolate + 1-(5'-Phosphoribosyl)-5-formamido-4-imidazolecarboxamide (R04560, EC 2.1.2.3). Catalysed by phosphoribosylaminoimidazolecarboxamide formyltransferase / IMP cyclohydrolase: 104611013.
- L-Homocysteine => L-Methionine. S-Methyl-L-methionine + L-Homocysteine <=> 2 L-Methionine (R11063, EC 2.1.1.10). Catalysed by homocysteine S-methyltransferase: 104596590, 104596905, 104598641, 104601878, 104602967.
- Folate => Tetrahydrofolate. Tetrahydrofolate + 2 NAD+ <=> Folate + 2 NADH + 2 H+ (R00937, EC 1.5.1.3). Catalysed by dihydrofolate reductase / thymidylate synthase: 104595633.
- Folate => Tetrahydrofolate. Tetrahydrofolate + 2 NADP+ <=> Folate + 2 NADPH + 2 H+ (R00940, EC 1.5.1.3). Catalysed by dihydrofolate reductase / thymidylate synthase: 104595633.
- Folate <=> Dihydrofolate. Dihydrofolate + NAD+ <=> Folate + NADH + H+ (R02235, EC 1.5.1.3). Catalysed by dihydrofolate reductase / thymidylate synthase: 104595633.
- Folate <=> Dihydrofolate. Dihydrofolate + NADP+ <=> Folate + NADPH + H+ (R02236, EC 1.5.1.3). Catalysed by dihydrofolate reductase / thymidylate synthase: 104595633.

Other genes on the map
- 104600737: glycine dehydrogenase (decarboxylating), mitochondrial [K00281; EC 1.4.4.2]
- 104593915: dihydrolipoyl dehydrogenase 1, mitochondrial [K00382; EC 1.8.1.4]
- 104593916: dihydrolipoyl dehydrogenase 1, mitochondrial-like [K00382; EC 1.8.1.4]
- 104598802: dihydrolipoyl dehydrogenase 2, chloroplastic [K00382; EC 1.8.1.4]
- 104605099: dihydrolipoyl dehydrogenase 2, chloroplastic-like [K00382; EC 1.8.1.4]
- 104606452: glycine cleavage system H protein, mitochondrial-like [K02437]
- 104610395: glycine cleavage system H protein, mitochondrial [K02437]
- 104611005: glycine cleavage system H protein 2, mitochondrial [K02437]

Modules complete in this genome
- Tetrahydrofolate biosynthesis, GTP => THF (M00126)
- Betaine biosynthesis, choline => betaine (M00555)
- Glycine cleavage system (M00621)
